Organism: Neoakkermansia glycaniphila. Proteins placed by automatic annotation (unreviewed entries).

Sub-pathway: 5-phospho-alpha-D-ribose 1-diphosphate from D-ribose 5-phosphate (route I)
Step 1 of 1: ribose-phosphate diphosphokinase (EC 2.7.6.1). Genes: prs (PYTT_0672, A0A1C7PAT4)
  D-ribose 5-phosphate + ATP = 5-phospho-alpha-D-ribose 1-diphosphate + AMP + H(+) [RHEA:15609]

Pathway: 5-phospho-alpha-D-ribose 1-diphosphate biosynthesis (metabolic intermediate biosynthesis) in Neoakkermansia glycaniphila.
